# Carbon fixation in photosynthetic organisms - Rhizobium anhuiense bv. trifolii
KEGG pathway raw00710
Organism: Rhizobium anhuiense bv. trifolii (Prokaryotes > Bacteria > Alphaproteobacteria > Rhizobium)
The steps and any description are KEGG's general ones. This genome's genes are matched to them by orthology.
Class: Metabolism > Energy metabolism

CAM (Crassulacean acid metabolism), light (module M00169, complete in this genome)
Step 1: (S)-Malate <=> Pyruvate + CO2. (S)-Malate + NADP+ <=> Pyruvate + CO2 + NADPH + H+ (R00216, EC 1.1.1.40). Catalysed by malate dehydrogenase (oxaloacetate-decarboxylating)(NADP+): NE851_12005, NE851_22295.
Step 2: Pyruvate => Phosphoenolpyruvate. ATP + Pyruvate + Orthophosphate <=> AMP + Phosphoenolpyruvate + Diphosphate (R00206, EC 2.7.9.1). Catalysed by pyruvate, orthophosphate dikinase: ppdK (NE851_15255).

Reductive pentose phosphate cycle (Calvin cycle) (module M00165, partly present)
Step 1: CO2 + D-Ribulose 1,5-bisphosphate => 3-Phospho-D-glycerate. Reaction R00024. No gene is listed for this step.
Step 2: 3-Phospho-D-glycerate => 3-Phospho-D-glyceroyl phosphate. ATP + 3-Phospho-D-glycerate <=> ADP + 3-Phospho-D-glyceroyl phosphate (R01512, EC 2.7.2.3). Catalysed by phosphoglycerate kinase: NE851_29235.
Step 3: 3-Phospho-D-glyceroyl phosphate => D-Glyceraldehyde 3-phosphate. D-Glyceraldehyde 3-phosphate + Orthophosphate + NAD+ <=> 3-Phospho-D-glyceroyl phosphate + NADH + H+ (R01061, EC 1.2.1.12). Catalysed by glyceraldehyde 3-phosphate dehydrogenase (phosphorylating): gap (NE851_29215).
Step 4: D-Glyceraldehyde 3-phosphate <=> Glycerone phosphate (R01015, EC 5.3.1.1). Catalysed by triosephosphate isomerase (TIM): tpiA (NE851_21450).
Step 5: D-Glyceraldehyde 3-phosphate + Glycerone phosphate => D-Fructose 1,6-bisphosphate. D-Fructose 1,6-bisphosphate <=> Glycerone phosphate + D-Glyceraldehyde 3-phosphate (R01068, EC 4.1.2.13). Catalysed by fructose-bisphosphate aldolase, class I: NE851_29240; fructose-bisphosphate aldolase, class I: NE851_31960.
Step 6: D-Fructose 1,6-bisphosphate => D-Fructose 6-phosphate. Reaction R00762. No gene is listed for this step.
Step 7: D-Fructose 6-phosphate + D-Glyceraldehyde 3-phosphate <=> D-Erythrose 4-phosphate + D-Xylulose 5-phosphate (R01067, EC 2.2.1.1). Catalysed by transketolase: NE851_22480, NE851_22485, tkt (NE851_29210), NE851_32590, NE851_32595, NE851_33275, NE851_33280.
Step 8: D-Erythrose 4-phosphate + Glycerone phosphate => Sedoheptulose 1,7-bisphosphate. Sedoheptulose 1,7-bisphosphate <=> Glycerone phosphate + D-Erythrose 4-phosphate (R01829, EC 4.1.2.13). Catalysed by fructose-bisphosphate aldolase, class I: NE851_29240; fructose-bisphosphate aldolase, class I: NE851_31960.
Step 9: From the product of step 7: D-Erythrose 4-phosphate + D-Fructose 6-phosphate => Sedoheptulose 7-phosphate + D-Glyceraldehyde 3-phosphate. Sedoheptulose 7-phosphate + D-Glyceraldehyde 3-phosphate <=> D-Erythrose 4-phosphate + D-Fructose 6-phosphate (R08575, EC 2.2.1.2). Catalysed by transaldolase: tal (NE851_30260).
Step 10: From the product of step 8: Sedoheptulose 1,7-bisphosphate => Sedoheptulose 7-phosphate. Reaction R01845. No gene is listed for this step.
Step 11: Sedoheptulose 7-phosphate + D-Glyceraldehyde 3-phosphate <=> D-Ribose 5-phosphate + D-Xylulose 5-phosphate (R01641, EC 2.2.1.1). Catalysed by transketolase: NE851_22480, NE851_22485, tkt, NE851_32590, NE851_32595, NE851_33275, NE851_33280.
Step 12: D-Ribose 5-phosphate <=> D-Ribulose 5-phosphate (R01056, EC 5.3.1.6). Catalysed by ribose 5-phosphate isomerase A: rpiA (NE851_22395); ribose 5-phosphate isomerase B: rpiB (NE851_11500).
Step 13: From the product of step 11: D-Xylulose 5-phosphate => D-Ribulose 5-phosphate. D-Ribulose 5-phosphate <=> D-Xylulose 5-phosphate (R01529, EC 5.1.3.1). Catalysed by ribulose-phosphate 3-epimerase: NE851_01000, rpe (NE851_21920), NE851_31990.
Step 14: D-Ribulose 5-phosphate => D-Ribulose 1,5-bisphosphate. Reaction R01523. No gene is listed for this step.

Further reactions
* Oxaloacetate => (S)-Malate. (S)-Malate + NAD+ <=> Oxaloacetate + NADH + H+ (R00342, EC 1.1.1.37). Catalysed by malate dehydrogenase: mdh (NE851_31495).
* Oxaloacetate => Phosphoenolpyruvate. ATP + Oxaloacetate <=> ADP + Phosphoenolpyruvate + CO2 (R00341, EC 4.1.1.49). Catalysed by phosphoenolpyruvate carboxykinase (ATP): NE851_09915.

Modules complete in this genome
* CAM (Crassulacean acid metabolism), light (M00169)
